Serine biosynthesis in Listeria monocytogenes EGD-e

Genome GCF_000196035.1 (Bacilli); 3 of 4 orthologous groups present.

- SerA, Phosphoglycerate dehydrogenase (COG0111; EC 1.1.1.95): lmo1684 (NP_465209.1, 313 aa), lmo2824 (NP_466346.1, 395 aa)
  (2R)-3-phosphoglycerate + NAD(+) = 3-phosphooxypyruvate + NADH + H(+)
- SerC, Phosphoserine aminotransferase (COG1932; EC 2.6.1.52): lmo2825 (NP_466347.1, 363 aa)
  (1) O-phospho-L-serine + 2-oxoglutarate = 3-phosphooxypyruvate + L-glutamate. (2) 4-(phosphooxy)-L-threonine + 2-oxoglutarate = (R)-3-hydroxy-2-oxo-4-phosphooxybutanoate + L-glutamate
- GlyA, Glycine/serine hydroxymethyltransferase (COG0112; EC 2.1.2.1): lmo2539 (NP_466062.1, 413 aa)
  (6R)-5,10-methylene-5,6,7,8-tetrahydrofolate + glycine + H2O = (6S)-5,6,7,8-tetrahydrofolate + L-serine
Not found in this genome: SerB (COG0560)
